L-tryptophan biosynthesis in Ralstonia insidiosa

Class: Amino-acid biosynthesis. Proteins placed by automatic annotation (unreviewed entries).

Sub-pathway: L-tryptophan from chorismate
Step 1 of 5: anthranilate synthase (EC 4.1.3.27). Genes: trpE (A9Y76_15260, A0A192A0B5)
  chorismate + L-glutamine = anthranilate + pyruvate + L-glutamate + H(+) [RHEA:21732]
Step 2 of 5: anthranilate phosphoribosyltransferase (EC 2.4.2.18). Genes: trpD (A9Y76_15275, A0A192A029)
  N-(5-phospho-beta-D-ribosyl)anthranilate + diphosphate = 5-phospho-alpha-D-ribose 1-diphosphate + anthranilate [RHEA:11768]
Step 3 of 5: phosphoribosylanthranilate isomerase (EC 5.3.1.24). Genes: trpF (A9Y76_05465, A0A191ZV36)
  N-(5-phospho-beta-D-ribosyl)anthranilate = 1-(2-carboxyphenylamino)-1-deoxy-D-ribulose 5-phosphate [RHEA:21540]
Step 4 of 5: indole-3-glycerol-phosphate synthase (EC 4.1.1.48). Genes: trpC (A9Y76_15280, A0A191ZZX0)
  1-(2-carboxyphenylamino)-1-deoxy-D-ribulose 5-phosphate + H(+) = (1S,2R)-1-C-(indol-3-yl)glycerol 3-phosphate + CO2 + H2O [RHEA:23476]
Step 5 of 5: tryptophan synthase (EC 4.2.1.20). Genes: trpA (A9Y76_05480, A0A191ZUX9), trpB (A9Y76_05470, A0A191ZV33)
  (1S,2R)-1-C-(indol-3-yl)glycerol 3-phosphate + L-serine = D-glyceraldehyde 3-phosphate + L-tryptophan + H2O [RHEA:10532]
